# Pantothenate and CoA biosynthesis - Aminipila luticellarii
KEGG pathway amij00770
Organism: Aminipila luticellarii (Prokaryotes > Bacteria > Clostridia > Aminipila)
The steps and any description are KEGG's general ones. This genome's genes are matched to them by orthology.
Class: Metabolism > Metabolism of cofactors and vitamins

Coenzyme A biosynthesis, pantothenate => CoA (module M00120, complete in this genome)
1. Pantothenate => D-4'-Phosphopantothenate. ATP + Pantothenate <=> ADP + D-4'-Phosphopantothenate (R03018, EC 2.7.1.33). Catalysed by type III pantothenate kinase: EQM06_10260.
2. D-4'-Phosphopantothenate => (R)-4'-Phosphopantothenoyl-L-cysteine. CTP + D-4'-Phosphopantothenate + L-Cysteine <=> CMP + Diphosphate + (R)-4'-Phosphopantothenoyl-L-cysteine (R04231, EC 6.3.2.5). Catalysed by phosphopantothenoylcysteine decarboxylase / phosphopantothenate---cysteine ligase: coaBC (EQM06_12045).
3. (R)-4'-Phosphopantothenoyl-L-cysteine => Pantetheine 4'-phosphate. (R)-4'-Phosphopantothenoyl-L-cysteine <=> Pantetheine 4'-phosphate + CO2 (R03269, EC 4.1.1.36). Catalysed by phosphopantothenoylcysteine decarboxylase / phosphopantothenate---cysteine ligase: coaBC.
4. Pantetheine 4'-phosphate <=> Dephospho-CoA. ATP + Pantetheine 4'-phosphate <=> Diphosphate + Dephospho-CoA (R03035, EC 2.7.7.3). Catalysed by pantetheine-phosphate adenylyltransferase: EQM06_05940.
5. Dephospho-CoA => CoA. ATP + Dephospho-CoA <=> ADP + CoA (R00130, EC 2.7.1.24). Catalysed by dephospho-CoA kinase: EQM06_06365.

Further reactions
2-Dehydropantoate <=> (R)-Pantoate. (R)-Pantoate + NADP+ <=> 2-Dehydropantoate + NADPH + H+ (R02472, EC 1.1.1.169). Catalysed by 2-dehydropantoate 2-reductase: EQM06_10170.
L-Valine <=> 3-Methyl-2-oxobutanoic acid. L-Valine + 2-Oxoglutarate <=> 3-Methyl-2-oxobutanoic acid + L-Glutamate (R01214, EC 2.6.1.42). Catalysed by branched-chain amino acid aminotransferase: EQM06_08280.
3-Aminopropanal => beta-Alanine. 3-Aminopropanal + NAD+ + H2O <=> beta-Alanine + NADH + H+ (R00904, EC 1.2.1.3). Catalysed by aldehyde dehydrogenase (NAD+): EQM06_07530.
Pantetheine 4'-phosphate <=> Dephospho-CoA. Dephospho-CoA + H2O <=> Pantetheine 4'-phosphate + AMP (R03036, EC 3.6.1.9). Catalysed by nucleoside triphosphate diphosphatase: EQM06_04350.
CoA + Apo-[acyl-carrier protein] => Acyl-carrier protein + Adenosine 3',5'-bisphosphate. CoA + Apo-[acyl-carrier protein] <=> Adenosine 3',5'-bisphosphate + Acyl-carrier protein (R01625, EC 2.7.8.-). Catalysed by 4'-phosphopantetheinyl transferase: EQM06_04815.
Pyruvate => (S)-2-Acetolactate. (S)-2-Acetolactate + CO2 <=> 2 Pyruvate (R00226, EC 2.2.1.6). Catalysed by acetolactate synthase I/II/III large subunit: ilvB (EQM06_00395); acetolactate synthase I/III small subunit: ilvN (EQM06_00400).
(S)-2-Acetolactate => (R)-2,3-Dihydroxy-3-methylbutanoate. (R)-2,3-Dihydroxy-3-methylbutanoate + NADP+ <=> (S)-2-Acetolactate + NADPH + H+ (R04439, EC 1.1.1.86). Catalysed by ketol-acid reductoisomerase: ilvC (EQM06_00405).
(R)-2,3-Dihydroxy-3-methylbutanoate => 3-Methyl-2-oxobutanoic acid. (R)-2,3-Dihydroxy-3-methylbutanoate <=> 3-Methyl-2-oxobutanoic acid + H2O (R04441, EC 4.2.1.9). Catalysed by dihydroxy-acid dehydratase: ilvD (EQM06_00410).
Pantetheine => Pantetheine 4'-phosphate. ATP + Pantetheine <=> ADP + Pantetheine 4'-phosphate (R02971, EC 2.7.1.33). Catalysed by type III pantothenate kinase: EQM06_10260.
N-((R)-Pantothenoyl)-L-cysteine => (R)-4'-Phosphopantothenoyl-L-cysteine. ATP + N-((R)-Pantothenoyl)-L-cysteine <=> ADP + (R)-4'-Phosphopantothenoyl-L-cysteine (R04391, EC 2.7.1.33). Catalysed by type III pantothenate kinase: EQM06_10260.

Modules complete in this genome
Valine/isoleucine biosynthesis, pyruvate => valine / 2-oxobutanoate => isoleucine (M00019)
Coenzyme A biosynthesis, pantothenate => CoA (M00120)
